# Polyketide sugar unit biosynthesis - Paenibacillus nuruki
KEGG pathway pnk00523
Organism: Paenibacillus nuruki (Prokaryotes > Bacteria > Bacilli > Paenibacillus)
Projected from a reference pathway through KEGG orthologs, so not all of it need apply to this organism.
Class: Metabolism > Metabolism of terpenoids and polyketides

## dTDP-L-Rha biosynthesis, Glc-1P => dTDP-L-Rha (module M00793, complete in this genome)
(1) D-Glucose 1-phosphate => dTDP-glucose. dTTP + D-Glucose 1-phosphate <=> Diphosphate + dTDP-glucose (R02328, EC 2.7.7.24). Catalysed by glucose-1-phosphate thymidylyltransferase: AASFL403_22170.
(2) dTDP-glucose => dTDP-4-oxo-6-deoxy-D-glucose. dTDP-glucose <=> dTDP-4-oxo-6-deoxy-D-glucose + H2O (R06513, EC 4.2.1.46). Catalysed by dTDP-glucose 4,6-dehydratase: rfbB (AASFL403_22180).
(3) dTDP-4-oxo-6-deoxy-D-glucose <=> dTDP-4-dehydro-beta-L-rhamnose (R06514, EC 5.1.3.13). Catalysed by dTDP-4-dehydrorhamnose 3,5-epimerase: rfbC (AASFL403_22175).
(4) dTDP-4-dehydro-beta-L-rhamnose => dTDP-L-rhamnose. dTDP-L-rhamnose + NADP+ <=> dTDP-4-dehydro-beta-L-rhamnose + NADPH + H+ (R02777, EC 1.1.1.133). Catalysed by dTDP-4-dehydrorhamnose reductase: rfbD (AASFL403_22185).

## Modules complete in this genome
- dTDP-L-Rha biosynthesis, Glc-1P => dTDP-L-Rha (M00793)
